Tetrahydrofolate biosynthesis in Persicimonas caeni

Class: Cofactor biosynthesis. Proteins placed by automatic annotation (unreviewed entries).

Sub-pathway: 2-amino-4-hydroxy-6-hydroxymethyl-7,8-dihydropteridine diphosphate from 7,8-dihydroneopterin triphosphate
Step 3 of 4: dihydroneopterin aldolase (EC 4.1.2.25). Genes: folB (FIV42_09670, A0A4Y6PRZ0)
  7,8-dihydroneopterin = 6-hydroxymethyl-7,8-dihydropterin + glycolaldehyde [RHEA:10540]

Sub-pathway: 7,8-dihydrofolate from 2-amino-4-hydroxy-6-hydroxymethyl-7,8-dihydropteridine diphosphate and 4-aminobenzoate
Step 1 of 2: dihydropteroate synthase (EC 2.5.1.15). Genes: folP (FIV42_03460, A0A4Y6PNE3)
  (7,8-dihydropterin-6-yl)methyl diphosphate + 4-aminobenzoate = 7,8-dihydropteroate + diphosphate [RHEA:19949]
Step 2 of 2: tetrahydrofolate synthase (EC 6.3.2.17). Genes: FIV42_28375 (A0A4Y6Q217)
  (6S)-5,6,7,8-tetrahydrofolyl-(gamma-L-Glu)(n) + L-glutamate + ATP = (6S)-5,6,7,8-tetrahydrofolyl-(gamma-L-Glu)(n+1) + ADP + phosphate + H(+) [RHEA:10580]

Sub-pathway: 5,6,7,8-tetrahydrofolate from 7,8-dihydrofolate
Step 1 of 1: dihydrofolate reductase (EC 1.5.1.3). Genes: FIV42_06305 (A0A4Y6PQR6)
  (6S)-5,6,7,8-tetrahydrofolate + NADP(+) = 7,8-dihydrofolate + NADPH + H(+) [RHEA:15009]

Not placed at a step:
Other members. Genes: folK (FIV42_19030, A0A4Y6PX93)
